TRNA-queuosine biosynthesis in Spiribacter aquaticus

Class: tRNA modification. Proteins placed by automatic annotation (unreviewed entries).

Member: preQ1 synthase (EC 1.7.1.13). Genes: queF (FPL11_09190, A0A557RF83)
  7-aminomethyl-7-carbaguanine + 2 NADP(+) = 7-cyano-7-carbaguanine + 2 NADPH + 3 H(+) [RHEA:13409]
Member: tRNA-guanosine(34) preQ1 transglycosylase (EC 2.4.2.29). Genes: tgt (FPL11_05225, A0A557RJY8)
  7-aminomethyl-7-carbaguanine + guanosine(34) in tRNA = 7-aminomethyl-7-carbaguanosine(34) in tRNA + guanine [RHEA:24104]
Member: S-adenosylmethionine:tRNA ribosyltransferase-isomerase (EC 2.4.99.17). Genes: queA (FPL11_05230, A0A557RK00)
  7-aminomethyl-7-carbaguanosine(34) in tRNA + S-adenosyl-L-methionine = epoxyqueuosine(34) in tRNA + adenine + L-methionine + 2 H(+) [RHEA:32155]
Member: epoxyqueuosine reductase (EC 1.17.99.6). Genes: queG (FPL11_05520, A0A557RK90)
  epoxyqueuosine(34) in tRNA + AH2 = queuosine(34) in tRNA + A + H2O [RHEA:32159]
